Organism: Cardamine hirsuta
Source: MapMan bin assignment (PLAZA 5.0)

Unwinding factor (3):
CARHR044630, CARHR065650, CARHR088730

Unwinding factor (2):
CARHR013350, CARHR147420

EIF4F unwinding complex (3):
CARHR170550, CARHR224810, CARHR028940

EIF-iso4F unwinding complex (3):
CARHR118300, CARHR238560, CARHR271610

Poly-A-tail binding factor (9):
CARHR130950, CARHR023120, CARHR039810, CARHR291020, CARHR105810, CARHR091600, CARHR033640, CARHR292980, CARHR242230

RNA-cap-binding factor (1):
CARHR194960

MapMan bin: Protein biosynthesis > translation initiation > mRNA loading
Identifier: 17.4.2
Parent bin: Protein biosynthesis > translation initiation
Child terms with annotated genes: Protein biosynthesis > translation initiation > mRNA loading > mRNA unwinding factor (eIF4A) (3); Protein biosynthesis > translation initiation > mRNA loading > mRNA unwinding factor (eIF4B) (2); Protein biosynthesis > translation initiation > mRNA loading > eIF4F mRNA unwinding complex (3); Protein biosynthesis > translation initiation > mRNA loading > eIF-iso4F unwinding complex (3); Protein biosynthesis > translation initiation > mRNA loading > mRNA poly-A-tail binding factor (PABP) (9); Protein biosynthesis > translation initiation > mRNA loading > RNA-cap-binding factor (4EHP) (1)
